AGORA2 Corynebacterium accolens ATCC 49725, a genome-scale metabolic model of Corynebacterium accolens ATCC 49725: subsystems with one or two reactions

Aminobenzoate degradation
1. 4-Nitrophenyl phosphate phosphohydrolase, EC 3.1.3.1, 3.1.3.2, 3.1.3.41
   4-nitrophenyl phosphate(2-) + H2O → H+ + phosphate + 4-Hydroxynitrobenzene, p-Nitrophenol  (cytosol)
   Genes: HMPREF0276_RS00205 or HMPREF0276_RS05415

Pentose and glucuronate interconversions
1. L-arabinitol:NADP oxidoreductase, EC 1.1.1.21
   L-arabinitol + NADP+ ⇌ L-arabinose + H+ + NADPH  (cytosol)
   Genes: HMPREF0276_RS09020 or HMPREF0276_RS04170

Butanoate metabolism
1. acetolactate decarboxylase, EC 4.1.1.5
   (S)-2-Acetolactate + H+ → (R)-Acetoin + CO2  (cytosol)
   Genes: HMPREF0276_RS03170

Drug metabolism
1. Glycerone Phosphate Phosphohydrolase (Fostamatinib)
   O2 [extracellular space] + R788 (Fostamatinib) [extracellular space] → CO2 [extracellular space] + H+ [cytosol] + phosphate [cytosol] + R406 [extracellular space]
   Genes: 525260.4.40.peg
2. Cytidine Deaminase (Gemcitabine)
   Gemcitabine + H2O + H+ → 2,2-Difluorodeoxyuridine + Ammonium  (cytosol)
   Genes: 525260.4.424.peg

Glutathione metabolism
1. Alanyl Aminopeptidase (Cys-Gly), EC 3.4.11.1, 3.4.11.2, 3.4.11.23, 3.4.13.-, 3.4.13.18
   L-cysteinylglycine + H2O → L-cysteine + Glycine  (cytosol)
   Genes: (HMPREF0276_RS05815 or HMPREF0276_RS02510) or HMPREF0276_RS05085 or HMPREF0276_RS06595 or (HMPREF0276_RS00350 or HMPREF0276_RS04150)
2. Gamma-glutamyltransferase, EC 2.3.2.2
   L-cysteinylglycine + L-glutamate → Reduced glutathione + H2O  (cytosol)

Glyoxylate and dicarboxylate metabolism
1. Formate Dehydrogenase, EC 1.2.1.2
   Formate + NAD+ → CO2 + NADH  (cytosol)
   Genes: (HMPREF0276_RS09845 or HMPREF0276_RS09850) or HMPREF0276_RS09855 or HMPREF0276_RS02450
2. Glyoxylate Oxidase
   glyoxylate + H2O + NAD+ → 2 H+ + NADH + oxalate(2-)  (cytosol)
   Genes: HMPREF0276_RS07600 or HMPREF0276_RS07470 or HMPREF0276_RS04750

Nucleotide sugar metabolism
1. Glucose-1-Phosphate Thymidylyltransferase, EC 2.7.7.24
   dTTP + D-Glucose 1-phosphate + H+ → dTDP-glucose(2-) + Diphosphate  (cytosol)
   Genes: HMPREF0276_RS01585
2. DTDPglucose 4, 6-Dehydratase, EC 4.2.1.46
   dTDP-glucose(2-) → dTDP-4-dehydro-6-deoxy-alpha-D-glucose(2-) + H2O  (cytosol)
   Genes: HMPREF0276_RS01595 or HMPREF0276_RS09150

tRNA Charging
1. glutamyl-tRNA reductase, EC 1.2.1.70
   L-Glutamyl-tRNA(Glu) + H+ + NADPH → L-Glutamate 1-semialdehyde + NADP+ + tRNA (Glu)  (cytosol)
   Genes: HMPREF0276_RS01840
2. Glutamyl-tRNA synthetase, EC 6.1.1.17
   ATP + L-glutamate + tRNA (Glu) → AMP + L-Glutamyl-tRNA(Glu) + Diphosphate  (cytosol)
   Genes: HMPREF0276_RS10730

Tetrahydrobiopterin metabolism
1. GTP Cyclohydrolase I, EC 3.5.4.16
   GTP + H2O → 7,8-dihydroneopterin 3-triphosphate(4-) + Formate + H+  (cytosol)
   Genes: HMPREF0276_RS07930

Miscellaneous
1. Carboxylic Acid Dissociation, EC 4.2.1.1
   CO2 + H2O ⇌ H+ + Bicarbonate  (cytosol)
   Genes: HMPREF0276_RS08045

Squalene and cholesterol synthesis
1. Isopentenyl-Diphosphate D-Isomerase, EC 5.3.3.2
   Isopentenyl diphosphate ⇌ Dimethylallyl diphosphate  (cytosol)
   Genes: HMPREF0276_RS04525

Oxidative phosphorylation
1. Inorganic Diphosphatase, EC 3.6.1.1
   H2O + Diphosphate → H+ + 2 phosphate  (cytosol)
   Genes: HMPREF0276_RS07905

Others
1. NADPH protein-disulfide oxidoreductase
   NADP+ + Protein dithiol ⇌ H+ + NADPH + Protein disulfide  (cytosol)
   Genes: HMPREF0276_RS09350 or HMPREF0276_RS00290 or HMPREF0276_RS09460 or HMPREF0276_RS01215 or HMPREF0276_RS09940 or HMPREF0276_RS02755 or HMPREF0276_RS05175 or HMPREF0276_RS03810 or HMPREF0276_RS05790 or HMPREF0276_RS00115
2. Peptide-methionine thioredoxin-disulfide S-oxidoreductase
   H2O + Peptide-L-methionine + Oxidized thioredoxin ⇌ Peptide-L-methionine (R)-S-oxide + Reduced thioredoxin  (cytosol)
   Genes: HMPREF0276_RS06310

Selenoamino acid metabolism
1. Selenophosphate Synthase, EC 2.7.9.3
   ATP + H2O + Selenide → AMP + phosphate + Selenophosphate  (cytosol)
   Genes: HMPREF0276_RS09870

Lipopolysaccharide biosynthesis
1. dTDP-4-dehydrorhamnose reductase, reversible, EC 1.1.1.133
   dTDP-4-dehydro-6-deoxy-L-mannose(2-) + H+ + NADPH ⇌ dTDP-L-rhamnose + NADP+  (cytosol)
   Genes: HMPREF0276_RS01590